A KEGG organism pathway
Organism: Thermocrinis ruber (Prokaryotes > Bacteria > Aquificota > Thermocrinis)
Projected from a reference pathway through KEGG orthologs, so not all of it need apply to this organism.

Genes
* THERU_06205: D-alanine--D-alanine ligase [K01921; EC 6.3.2.4]
* alr (THERU_02740): alanine racemase [K01775; EC 5.1.1.1]
* THERU_07835: UDP-N-acetylmuramoyl-tripeptide--D-alanyl-D-alanine ligase [K01929; EC 6.3.2.10]
* mraY (THERU_08340): phospho-N-acetylmuramoyl-pentapeptide-transferase [K01000; EC 2.7.8.13]
* THERU_06335: UDP-diphospho-muramoylpentapeptide beta-N-acetylglucosaminyltransferase [K02563; EC 2.4.1.227]

The pathway described above: Vancomycin resistance - Thermocrinis ruber
KEGG pathway trd01502
Class: Human Diseases > Drug resistance: antimicrobial
